MapMan bin: transport > metabolite transporters at the envelope membrane;minor CHO metabolism
Species: Chlamydomonas reinhardtii
Database: MapMan bin assignment (MapMan 3, JGI v5.5)
Parent bin: transport
Child terms with annotated genes: transport > metabolite transporters at the envelope membrane;minor CHO metabolism > sugar alcohols (1)

transport > metabolite transporters at the envelope membrane;minor CHO metabolism > sugar alcohols (1):
CHLRE_09g408428v5
